Dtd2
Organism: Mus musculus (translated from human by orthology)
Evidence: text mining, prediction, high-throughput screens or automatic expansion of pathway diagrams; not curated as such by hand
Identifier: Q8BHA3
Protein name: D-aminoacyl-tRNA deacylase 2

Text-mined or predicted regulation:
- Transcription factors without a cited paper, each regulates transcription of Dtd2: Cebpa, Ctcf, Esr1, Ets1, Gata3, Hnf4a, Stat1, Tfap2c [PAZAR, DoRothEA confidence D]; Foxa1 [ENCODE-proximal, PAZAR, DoRothEA confidence D]; Foxa2, Jun, Myc, Nrf1, Zfp110, Zfp369 [ENCODE-proximal]